Organism: Thiosulfativibrio zosterae. Proteins placed by automatic annotation (unreviewed entries).

Sub-pathway: pyridoxine 5'-phosphate from D-erythrose 4-phosphate
Step 2 of 5: 4-phosphoerythronate dehydrogenase (EC 1.1.1.290). Genes: pdxB (THMIRHAT_06200, A0A6F8PLD7)
  4-phospho-D-erythronate + NAD(+) = (R)-3-hydroxy-2-oxo-4-phosphooxybutanoate + NADH + H(+) [RHEA:18829]
Step 3 of 5: phosphoserine transaminase (EC 2.6.1.52). Genes: serC (THMIRHAT_13370, A0A6F8PN94)
  4-(phosphooxy)-L-threonine + 2-oxoglutarate = (R)-3-hydroxy-2-oxo-4-phosphooxybutanoate + L-glutamate [RHEA:16573]
  O-phospho-L-serine + 2-oxoglutarate = 3-phosphooxypyruvate + L-glutamate [RHEA:14329]
Step 4 of 5: 4-hydroxythreonine-4-phosphate dehydrogenase (EC 1.1.1.262). Genes: pdxA (THMIRHAT_07550, A0A6F8PLM9)
  4-(phosphooxy)-L-threonine + NAD(+) = 3-amino-2-oxopropyl phosphate + CO2 + NADH [RHEA:32275]
Step 5 of 5: pyridoxine 5'-phosphate synthase (EC 2.6.99.2). Genes: pdxJ (THMIRHAT_12230, A0A6F8PN64)
  3-amino-2-oxopropyl phosphate + 1-deoxy-D-xylulose 5-phosphate = pyridoxine 5'-phosphate + phosphate + 2 H2O + H(+) [RHEA:15265]

Pathway: pyridoxine 5'-phosphate biosynthesis (cofactor biosynthesis) in Thiosulfativibrio zosterae.
